# Galactose metabolism - Luteimicrobium xylanilyticum
KEGG pathway lxl00052
Organism: Luteimicrobium xylanilyticum (Prokaryotes > Bacteria > Actinomycetota > Luteimicrobium)
Derived from the reference map by orthology, which does not show that the pathway is active here.
Class: Metabolism > Carbohydrate metabolism

## Galactose degradation, Leloir pathway, galactose => alpha-D-glucose-1P (module M00632, complete in this genome)
(1) D-Galactose <=> alpha-D-Galactose (R10619, EC 5.1.3.3). Catalysed by aldose 1-epimerase: galM (KDY119_02536).
(2) alpha-D-Galactose => alpha-D-Galactose 1-phosphate. ATP + alpha-D-Galactose <=> ADP + alpha-D-Galactose 1-phosphate (R01092, EC 2.7.1.6). Catalysed by galactokinase: galK (KDY119_00981).
(3) alpha-D-Galactose 1-phosphate + UDP-glucose <=> UDP-alpha-D-galactose + D-Glucose 1-phosphate. UDP-glucose + alpha-D-Galactose 1-phosphate <=> D-Glucose 1-phosphate + UDP-alpha-D-galactose (R00955, EC 2.7.7.12). Catalysed by UDPglucose--hexose-1-phosphate uridylyltransferase: galT (KDY119_00982).
(4) UDP-alpha-D-galactose <=> UDP-glucose. UDP-glucose <=> UDP-alpha-D-galactose (R00291, EC 5.1.3.2). Catalysed by UDP-glucose 4-epimerase: KDY119_03126, KDY119_00081, KDY119_00555.

## Further reactions
* UDP-alpha-D-galactose <=> UDP-alpha-D-galactofuranose (R00505, EC 5.4.99.9). Catalysed by UDP-galactopyranose mutase: KDY119_02633.
* D-Tagatose 6-phosphate <=> D-Tagatose 1,6-bisphosphate. D-Tagatose 6-phosphate + ATP <=> D-Tagatose 1,6-bisphosphate + ADP (R03236, EC 2.7.1.11). Catalysed by ATP-dependent phosphofructokinase / diphosphate-dependent phosphofructokinase: KDY119_01717.
* alpha-D-Glucose <=> alpha-D-Glucose 6-phosphate. ATP + alpha-D-Glucose <=> ADP + alpha-D-Glucose 6-phosphate (R01786, EC 2.7.1.2). Catalysed by glucokinase: KDY119_01239, KDY119_02086, KDY119_00989, KDY119_02309.
* Galactan => D-Galactose. Galactan + H2O <=> D-Galactose + Galactan (R01105, EC 3.2.1.23). Catalysed by beta-galactosidase: bgaB (KDY119_00291), KDY119_02989, KDY119_00638.
* alpha-D-Galactosyl-(1->3)-1D-myo-inositol <=> D-Galactose + myo-Inositol. alpha-D-Galactosyl-(1->3)-1D-myo-inositol + H2O <=> myo-Inositol + D-Galactose (R01194, EC 3.2.1.22). Catalysed by alpha-galactosidase: galA (KDY119_02479).
* Raffinose => Sucrose. Raffinose + H2O <=> D-Galactose + Sucrose (R01103, EC 3.2.1.22). Catalysed by alpha-galactosidase: galA.
* Sucrose => D-Glucose + D-Fructose. Sucrose + H2O <=> D-Fructose + D-Glucose (R00801, EC 3.2.1.10, 3.2.1.20, 3.2.1.26). Catalysed by oligo-1,6-glucosidase: KDY119_03292, KDY119_03550; alpha-glucosidase: KDY119_02683, malZ (KDY119_01172), treC (KDY119_01173), KDY119_02178, KDY119_02183; beta-fructofuranosidase: sacA (KDY119_01165), KDY119_01174.
* Raffinose => Melibiose. Raffinose + H2O <=> Melibiose + D-Fructose (R02410, EC 3.2.1.26). Catalysed by beta-fructofuranosidase: sacA, KDY119_01174.
* Melibiose => D-Galactose + D-Glucose. Melibiose + H2O <=> D-Galactose + D-Glucose (R01101, EC 3.2.1.22). Catalysed by alpha-galactosidase: galA.
* Stachyose => D-Galactose + Raffinose. Stachyose + H2O <=> Raffinose + D-Galactose (R03634, EC 3.2.1.22). Catalysed by alpha-galactosidase: galA.
* Stachyose => D-Gal alpha 1->6D-Gal alpha 1->6D-Glucose. Stachyose + H2O <=> D-Gal alpha 1->6D-Gal alpha 1->6D-Glucose + D-Fructose (R03635, EC 3.2.1.26). Catalysed by beta-fructofuranosidase: sacA, KDY119_01174.
* D-Gal alpha 1->6D-Gal alpha 1->6D-Glucose => Melibiose + D-Galactose. D-Gal alpha 1->6D-Gal alpha 1->6D-Glucose + H2O <=> D-Galactose + Melibiose (R05549, EC 3.2.1.22). Catalysed by alpha-galactosidase: galA.
* D-Glucose 1-phosphate <=> UDP-glucose. UTP + D-Glucose 1-phosphate <=> Diphosphate + UDP-glucose (R00289, EC 2.7.7.9). Catalysed by UTP--glucose-1-phosphate uridylyltransferase: ugp2 (KDY119_01786).
* D-Glucose 1-phosphate <=> alpha-D-Glucose 6-phosphate (R00959, EC 5.4.2.2). Catalysed by phosphoglucomutase: KDY119_00211.
* 3-beta-D-Galactosyl-sn-glycerol <=> Glycerol + D-Galactose. 3-beta-D-Galactosyl-sn-glycerol + H2O <=> D-Galactose + Glycerol (R01104, EC 3.2.1.22). Catalysed by alpha-galactosidase: galA.
* Epimelibiose <=> D-Mannose + D-Galactose. Epimelibiose + H2O <=> D-Mannose + D-Galactose (R01329, EC 3.2.1.22). Catalysed by alpha-galactosidase: galA.
* Melibiitol <=> D-Sorbitol + D-Galactose. Melibiitol + H2O <=> D-Sorbitol + D-Galactose (R02926, EC 3.2.1.22). Catalysed by alpha-galactosidase: galA.

## Modules complete in this genome
* Galactose degradation, Leloir pathway, galactose => alpha-D-glucose-1P (M00632)
* UDP-Gal biosynthesis, Gal => UDP-Gal (M00554)
* UDP-Galf biosynthesis, UDP-Glc => UDP-Galf (M01004)
